Methylglyoxal degradation in Eimeria acervulina

Class: Secondary metabolite metabolism. Proteins placed by automatic annotation (unreviewed entries).

Sub-pathway: (R)-lactate from methylglyoxal
Step 1 of 2: lactoylglutathione lyase (EC 4.4.1.5). Genes: EAH_00033790 (U6GDW2)
  (R)-S-lactoylglutathione = methylglyoxal + glutathione [RHEA:19069]
